Gut microbiome atlas model msp_1249: Taurine and hypotaurine metabolism
Organism: unclassified Prevotella (metagenomic species pangenome msp_1249)
3 reactions.
The model file names no subsystems; reactions are grouped by the subsystem or pathway that their identifiers have in BiGG, VMH, KEGG or MetaCyc, so a group may be only a fragment of its pathway.

1. Acetyl-CoA:orthophosphate acetyltransferase, EC 2.3.1.8
   Phosphate + Acetyl-CoA + H+ ⇌ CoA + Acetylphosphate  (cytosol)

2. ATP:acetate phosphotransferase, EC 2.7.2.1, 2.7.2.15
   ADP + Acetylphosphate → ATP + Acetate + H+  (cytosol)

3. rxn01758
   H2O + NAD + 3-Sulfinoalanine → NADH + H+ + L-Cysteate  (cytosol)